# Nucleotide metabolism > deoxynucleotides > catabolism > deoxyuridine triphosphatase (DUT)

Organism: Actinidia chinensis
Source: MapMan bin assignment (PLAZA 5.0)

Genes assigned to this bin (3):
- Actinidia22552
- Actinidia29827
- Actinidia38010

Identifier: 6.3.3.2
Parent bin: Nucleotide metabolism > deoxynucleotides > catabolism
